RNA processing > RNA modification > tRNA methylation > TRM7-TRM732/TRM734 tRNA cytidine/guanosine-methyltransferase complex > component TRM732
Dioscorea dumetorum, MapMan bin assignment (PLAZA 5.0)

Identifier: 16.5.7.2.2
Parent bin: RNA processing > RNA modification > tRNA methylation > TRM7-TRM732/TRM734 tRNA cytidine/guanosine-methyltransferase complex

Genes assigned to this bin (1):
- DDU274G0261
